Beta-carotene biosynthesis in Penicillium oxalicum 114-2

Class: Carotenoid biosynthesis. Proteins placed by automatic annotation (unreviewed entries).

Member: lycopene beta-cyclase (EC 5.5.1.19); 15-cis-phytoene synthase (EC 2.5.1.32). Genes: PDE_08071 (S7ZRN5)
  gamma-carotene = all-trans-beta-carotene [RHEA:32239]
  all-trans-lycopene = gamma-carotene [RHEA:32219]
  2 (2E,6E,10E)-geranylgeranyl diphosphate = 15-cis-phytoene + 2 diphosphate [RHEA:34475]
